Organism: Leptospira brenneri. Proteins placed by automatic annotation (unreviewed entries).

Member: starch synthase (EC 2.4.1.21). Genes: glgA (EHQ30_03525, A0A5F1Z811)
  [(1->4)-alpha-D-glucosyl](n) + ADP-alpha-D-glucose = [(1->4)-alpha-D-glucosyl](n+1) + ADP + H(+) [RHEA:18189]

Pathway: glycogen biosynthesis (glycan biosynthesis) in Leptospira brenneri.
